ERKs are inactivated

Organism: Gallus gallus
Source: Reactome R-GGA-202670

Inferred computationally, by protein orthology, from the curated human pathway; names of forms and residue numbers follow that pathway's proteins.

Parent pathway: ERK/MAPK targets

Evidence (PubMed): 17322878, 15115656

Steps:

Step 1. ERKs are inactivated by dual-specific phosphatases (DUSPs)
Equation: p-ERK1/2/5 dimers + H2O → Pi + ERK1/2/5
Location: nucleoplasm
Enzyme or catalyst: ERK-specific DUSP, protein tyrosine phosphatase activity (EC 3.1.3.48)
Inhibited by: VRK3:DUSP3
Where:
  p-ERK1/2/5 dimers = any of p-Y185,Y187 MAPK1 dimer, p-T1218, Y220 MAPK7 dimer
  p-Y185,Y187 MAPK1 dimer = complex of 2 phospho-MAPK3
  phospho-MAPK3: with O-phospho-L-threonine at 185, O4'-phospho-L-tyrosine at 187
  p-T1218, Y220 MAPK7 dimer = complex of 2 p-T218,Y221-MAPK7 (LOC100858386)
  p-T218,Y221-MAPK7 (LOC100858386): with O-phospho-L-threonine at 219, O4'-phospho-L-tyrosine at 221
  ERK1/2/5 = any of MAPK1 dimer, MAPK7 dimer
  MAPK1 dimer = complex of 2 MAPK3
  MAPK7 dimer = complex of 2 MAPK7 (LOC100858386)
  ERK-specific DUSP = any of DUSP3, DUSP4(1-394), DUSP7 (RCJMB04_38f16), MKP3(1-381)
  VRK3:DUSP3 = complex of DUSP3, VRK3
Evidence (PubMed): 17322878
Follows, from another pathway: p-T,Y MAPK dimers translocate to nucleus (in Frs2-mediated activation)

Members (7): DUSP3, DUSP4, LOC100858386, MAPK3, MKP3, RCJMB04_38f16, VRK3